Pentose phosphate pathway - Mesorhizobium huakuii
KEGG pathway mhua00030
Organism: Mesorhizobium huakuii (Prokaryotes > Bacteria > Alphaproteobacteria > Mesorhizobium)
The steps and any description are KEGG's general ones. This genome's genes are matched to them by orthology.
Class: Metabolism > Carbohydrate metabolism

Pentose phosphate pathway (Pentose phosphate cycle) (module M00004, complete in this genome):
1. beta-D-Glucose 6-phosphate => D-Glucono-1,5-lactone 6-phosphate. beta-D-Glucose 6-phosphate + NADP+ <=> D-Glucono-1,5-lactone 6-phosphate + NADPH + H+ (R02736, EC 1.1.1.363, 1.1.1.49). Catalysed by glucose-6-phosphate 1-dehydrogenase: zwf (MCHK_0199), zwf (MCHK_5443). Alternatively: beta-D-Glucose 6-phosphate + NAD+ <=> D-Glucono-1,5-lactone 6-phosphate + NADH + H+ (R10907, EC 1.1.1.363). Catalysed by glucose-6-phosphate 1-dehydrogenase: zwf.
2. D-Glucono-1,5-lactone 6-phosphate => 6-Phospho-D-gluconate. D-Glucono-1,5-lactone 6-phosphate + H2O <=> 6-Phospho-D-gluconate (R02035, EC 3.1.1.31). Catalysed by 6-phosphogluconolactonase: pgl (MCHK_0198).
3. 6-Phospho-D-gluconate => D-Ribulose 5-phosphate. 6-Phospho-D-gluconate + NADP+ <=> D-Ribulose 5-phosphate + CO2 + NADPH + H+ (R01528, EC 1.1.1.44). Catalysed by 6-phosphogluconate dehydrogenase: gndA (MCHK_4758), gnd (MCHK_5442). Alternatively: 6-Phospho-D-gluconate + NAD+ <=> D-Ribulose 5-phosphate + CO2 + NADH + H+ (R10221, EC 1.1.1.343). Catalysed by 6-phosphogluconate dehydrogenase: gndA, gnd.
4. D-Ribulose 5-phosphate <=> D-Xylulose 5-phosphate (R01529, EC 5.1.3.1). Catalysed by ribulose-phosphate 3-epimerase: MCHK_0749, MCHK_5832, MCHK_8374.
5. From the product of step 3: D-Ribulose 5-phosphate <=> D-Ribose 5-phosphate. D-Ribose 5-phosphate <=> D-Ribulose 5-phosphate (R01056, EC 5.3.1.6). Catalysed by ribose 5-phosphate isomerase A: rpiA (MCHK_2243).
6. D-Ribose 5-phosphate + D-Xylulose 5-phosphate <=> Sedoheptulose 7-phosphate + D-Glyceraldehyde 3-phosphate. Sedoheptulose 7-phosphate + D-Glyceraldehyde 3-phosphate <=> D-Ribose 5-phosphate + D-Xylulose 5-phosphate (R01641, EC 2.2.1.1). Catalysed by transketolase: tkt (MCHK_5104), MCHK_6036, MCHK_6037, MCHK_8252, MCHK_8253, tkt (MCHK_8367).
7. Sedoheptulose 7-phosphate + D-Glyceraldehyde 3-phosphate <=> D-Erythrose 4-phosphate + D-Fructose 6-phosphate (R08575, EC 2.2.1.2). Catalysed by transaldolase: fsa (MCHK_5339).
8. D-Erythrose 4-phosphate + D-Xylulose 5-phosphate <=> D-Fructose 6-phosphate + D-Glyceraldehyde 3-phosphate. D-Fructose 6-phosphate + D-Glyceraldehyde 3-phosphate <=> D-Erythrose 4-phosphate + D-Xylulose 5-phosphate (R01067, EC 2.2.1.1). Catalysed by transketolase: tkt, MCHK_6036, MCHK_6037, MCHK_8252, MCHK_8253.
9. D-Fructose 6-phosphate <=> alpha-D-Glucose 6-phosphate. alpha-D-Glucose 6-phosphate <=> D-Fructose 6-phosphate (R13199, EC 5.3.1.9). Catalysed by glucose-6-phosphate isomerase: MCHK_6440.
10. alpha-D-Glucose 6-phosphate <=> beta-D-Glucose 6-phosphate (R02739, EC 5.3.1.9). Catalysed by glucose-6-phosphate isomerase: MCHK_6440.

Entner-Doudoroff pathway, glucose-6P => glyceraldehyde-3P + pyruvate (module M00008, complete in this genome):
1. beta-D-Glucose 6-phosphate => D-Glucono-1,5-lactone 6-phosphate. Reaction R02736 (zwf), as in step 1 of module M00004.
2. D-Glucono-1,5-lactone 6-phosphate => 6-Phospho-D-gluconate. Reaction R02035 (pgl), as in step 2 of module M00004.
3. 6-Phospho-D-gluconate => 2-Dehydro-3-deoxy-6-phospho-D-gluconate. 6-Phospho-D-gluconate <=> 2-Dehydro-3-deoxy-6-phospho-D-gluconate + H2O (R02036, EC 4.2.1.12). Catalysed by phosphogluconate dehydratase: MCHK_0197, edd (MCHK_8396).
4. 2-Dehydro-3-deoxy-6-phospho-D-gluconate <=> D-Glyceraldehyde 3-phosphate + Pyruvate (R05605, EC 4.1.2.14). Catalysed by 2-dehydro-3-deoxyphosphogluconate aldolase / (4S)-4-hydroxy-2-oxoglutarate aldolase: MCHK_4514.

Formaldehyde assimilation, ribulose monophosphate pathway (module M00345, partly present):
1. D-Ribulose 5-phosphate + Formaldehyde <=> D-arabino-Hex-3-ulose 6-phosphate. Reaction R05338. No gene is listed for this step.
2. D-arabino-Hex-3-ulose 6-phosphate <=> D-Fructose 6-phosphate (R05339, EC 5.3.1.27). Catalysed by 6-phospho-3-hexuloisomerase: MCHK_1793.
3. D-Fructose 6-phosphate => D-Fructose 1,6-bisphosphate. ATP + D-Fructose 6-phosphate <=> ADP + D-Fructose 1,6-bisphosphate (R00756, EC 2.7.1.11). Catalysed by 6-phosphofructokinase 2: MCHK_09765; ATP-dependent phosphofructokinase / diphosphate-dependent phosphofructokinase: MCHK_6090.
4. D-Fructose 1,6-bisphosphate <=> D-Glyceraldehyde 3-phosphate. D-Fructose 1,6-bisphosphate <=> Glycerone phosphate + D-Glyceraldehyde 3-phosphate (R01068, EC 4.1.2.13). Catalysed by fructose-bisphosphate aldolase, class I: MCHK_5108; fructose-bisphosphate aldolase, class II: MCHK_0792, MCHK_8370; fructose-bisphosphate aldolase, class I: MCHK_0739.

Further reactions:
D-Ribose 5-phosphate <=> 5-Phospho-alpha-D-ribose 1-diphosphate. ATP + D-Ribose 5-phosphate <=> AMP + 5-Phospho-alpha-D-ribose 1-diphosphate (R01049, EC 2.7.6.1). Catalysed by ribose-phosphate pyrophosphokinase: prs (MCHK_2628), prs (MCHK_4263).
2-Dehydro-3-deoxy-D-gluconate => 2-Dehydro-3-deoxy-6-phospho-D-gluconate. ATP + 2-Dehydro-3-deoxy-D-gluconate <=> ADP + 2-Dehydro-3-deoxy-6-phospho-D-gluconate (R01541, EC 2.7.1.45). Catalysed by 2-dehydro-3-deoxygluconokinase: MCHK_2816.
D-Xylulose 5-phosphate => D-Glyceraldehyde 3-phosphate. D-Xylulose 5-phosphate + Orthophosphate <=> Acetyl phosphate + D-Glyceraldehyde 3-phosphate + H2O (R01621, EC 4.1.2.9). Catalysed by xylulose-5-phosphate/fructose-6-phosphate phosphoketolase: MCHK_3900.
D-Fructose 6-phosphate <=> D-Fructose 1,6-bisphosphate. Diphosphate + D-Fructose 6-phosphate <=> Orthophosphate + D-Fructose 1,6-bisphosphate (R00764, EC 2.7.1.90). Catalysed by ATP-dependent phosphofructokinase / diphosphate-dependent phosphofructokinase: MCHK_6090.
D-Fructose 1,6-bisphosphate => D-Fructose 6-phosphate. D-Fructose 1,6-bisphosphate + H2O <=> D-Fructose 6-phosphate + Orthophosphate (R00762, EC 3.1.3.11). Catalysed by fructose-1,6-bisphosphatase II / sedoheptulose-1,7-bisphosphatase: glpX (MCHK_2663).
alpha-D-Glucose 6-phosphate <=> beta-D-Fructose 6-phosphate (R02740, EC 5.3.1.9). Catalysed by glucose-6-phosphate isomerase: MCHK_6440.
D-Gluconic acid => 6-Phospho-D-gluconate. ATP + D-Gluconic acid <=> ADP + 6-Phospho-D-gluconate (R01737, EC 2.7.1.12). Catalysed by gluconokinase: MCHK_3278.
D-Glycerate => 2-Phospho-D-glycerate. D-Glycerate + ATP <=> 2-Phospho-D-glycerate + ADP (R08572, EC 2.7.1.165). Catalysed by glycerate 2-kinase: MCHK_08525.
D-Glucono-1,5-lactone => D-Gluconic acid. D-Glucono-1,5-lactone + H2O <=> D-Gluconic acid (R01519, EC 3.1.1.17). Catalysed by gluconolactonase: MCHK_0542, MCHK_5533.
D-Ribose <=> D-Ribose 5-phosphate. ATP + D-Ribose <=> ADP + D-Ribose 5-phosphate (R01051, EC 2.7.1.15). Catalysed by ribokinase: MCHK_1123, rbsK (MCHK_1803), MCHK_4690.
alpha-D-Ribose 1-phosphate <=> D-Ribose 5-phosphate (R01057, EC 5.4.2.2, 5.4.2.7). Catalysed by phosphoglucomutase: MCHK_1054; phosphopentomutase: MCHK_0006.
beta-D-Glucose <=> D-Glucono-1,5-lactone. beta-D-Glucose + NAD+ <=> D-Glucono-1,5-lactone + NADH + H+ (R01520, EC 1.1.1.47). Catalysed by glucose 1-dehydrogenase: MCHK_0575.
beta-D-Glucose <=> D-Glucono-1,5-lactone. beta-D-Glucose + NADP+ <=> D-Glucono-1,5-lactone + NADPH + H+ (R01521, EC 1.1.1.47). Catalysed by glucose 1-dehydrogenase: MCHK_0575.
2-Deoxy-D-ribose 1-phosphate <=> 2-Deoxy-D-ribose 5-phosphate (R02749, EC 5.4.2.7). Catalysed by phosphopentomutase: MCHK_0006.
2-Deoxy-D-ribose 5-phosphate <=> D-Glyceraldehyde 3-phosphate. 2-Deoxy-D-ribose 5-phosphate <=> D-Glyceraldehyde 3-phosphate + Acetaldehyde (R01066, EC 4.1.2.4). Catalysed by deoxyribose-phosphate aldolase: deoC (MCHK_5850).
Deoxyribose <=> 2-Deoxy-D-ribose 5-phosphate. 2-Deoxy-D-ribose 5-phosphate + ADP <=> Deoxyribose + ATP (R02750, EC 2.7.1.15). Catalysed by ribokinase: MCHK_1123, rbsK, MCHK_4690.
D-Glucose => D-Glucono-1,5-lactone. D-Glucose + Ubiquinone <=> D-Glucono-1,5-lactone + Ubiquinol (R06620, EC 1.1.5.2). Catalysed by quinoprotein glucose dehydrogenase: MCHK_3135.
D-Ribose 1,5-bisphosphate => 5-Phospho-alpha-D-ribose 1-diphosphate. D-Ribose 1,5-bisphosphate + ATP <=> 5-Phospho-alpha-D-ribose 1-diphosphate + ADP (R06836, EC 2.7.4.23). Catalysed by ribose 1,5-bisphosphokinase: phnN (MCHK_6052).

Modules complete in this genome:
Glucuronate degradation, glucuronate => pyruvate + glyceraldehyde-3P (M00061)
Pentose phosphate pathway (Pentose phosphate cycle) (M00004)
PRPP biosynthesis, ribose-5P => PRPP (M00005)
Pentose phosphate pathway, oxidative phase, glucose-6P => ribulose-5P (M00006)
Pentose phosphate pathway, non-oxidative phase, fructose-6P => ribose-5P (M00007)
Entner-Doudoroff pathway, glucose-6P => glyceraldehyde-3P + pyruvate (M00008)
